MapMan bin: Coenzyme metabolism > tetrapyrrole biosynthesis > heme biosynthesis and modification > non-canonical heme oxygenase
Species: Arabidopsis thaliana
Database: MapMan bin assignment (MapMan store resource 532)
Identifier: 7.12.5.4
Parent bin: Coenzyme metabolism > tetrapyrrole biosynthesis > heme biosynthesis and modification

Genes assigned to this bin (1):
- AT3G03890 (FMN binding protein)
